Organism: Saccharomyces kudriavzevii IFO 1802. Proteins placed by automatic annotation (unreviewed entries).

Sub-pathway: sulfite from sulfate
Step 1 of 3: sulfate adenylyltransferase (EC 2.7.7.4). Genes: YJR010W (SKUD_195507, J8QG47)
  sulfate + ATP + H(+) = adenosine 5'-phosphosulfate + diphosphate [RHEA:18133]

Pathway: hydrogen sulfide biosynthesis (sulfur metabolism) in Saccharomyces kudriavzevii IFO 1802.
